Peptidyl-diphthamide biosynthesis in Trichoderma harzianum CBS 226.95

Class: Protein modification. Proteins placed by automatic annotation (unreviewed entries).

Member: 2-(3-amino-3-carboxypropyl)histidine synthase (EC 2.5.1.108). Genes: M431DRAFT_491018 (A0A2T4AQS0)
  L-histidyl-[translation elongation factor 2] + S-adenosyl-L-methionine = 2-[(3S)-amino-3-carboxypropyl]-L-histidyl-[translation elongation factor 2] + S-methyl-5'-thioadenosine + H(+) [RHEA:36783]
Member: diphthine methyl ester synthase (EC 2.1.1.314). Genes: M431DRAFT_1010 (A0A2T4AVH0)
  2-[(3S)-amino-3-carboxypropyl]-L-histidyl-[translation elongation factor 2] + 4 S-adenosyl-L-methionine = diphthine methyl ester-[translation elongation factor 2] + 4 S-adenosyl-L-homocysteine + 3 H(+) [RHEA:42652]
Member. Genes: M431DRAFT_76021 (A0A2T4APF9)
  2 [3Fe-4S](0)-[protein] + 2 Fe(2+)-[Dph3] + NADH = 2 [4Fe-4S](1+)-[protein] + 2 [Dph3] + NAD(+) + H(+) [RHEA:71239]
  [3Fe-4S](1+)-[protein] + Fe(2+)-[Dph3] = [3Fe-4S](0)-[protein] + Fe(3+)-[Dph3] [RHEA:71235]
Other members. Genes: M431DRAFT_100362 (A0A2T3ZTY0)
